Phospholipid metabolism in Paenibacillus spiritus

Class: Lipid metabolism. Proteins placed by automatic annotation (unreviewed entries).

Member: acyl phosphate:glycerol-3-phosphate acyltransferase (EC 2.3.1.275). Genes: plsY (F4V43_01465, A0A5J5GGA2)
  an acyl phosphate + sn-glycerol 3-phosphate = a 1-acyl-sn-glycero-3-phosphate + phosphate [RHEA:34075]
Member: phosphate acyltransferase (EC 2.3.1.274). Genes: plsX (F4V43_12135, A0A5J5G960)
  a fatty acyl-[ACP] + phosphate = an acyl phosphate + holo-[ACP] [RHEA:42292]
